Organism: Plectosphaerella cucumerina. Proteins placed by automatic annotation (unreviewed entries).

Member: triose-phosphate isomerase (EC 5.3.1.1). Genes: B0T11DRAFT_343050 (A0A8K0TC95), B0T11DRAFT_277487 (A0A8K0TK51)
  D-glyceraldehyde 3-phosphate = dihydroxyacetone phosphate [RHEA:18585]
Member: phosphoenolpyruvate carboxykinase (ATP) (EC 4.1.1.49). Genes: B0T11DRAFT_270026 (A0A8K0TUU4)
  oxaloacetate + ATP = phosphoenolpyruvate + ADP + CO2 [RHEA:18617]
Member: pyruvate carboxylase (EC 6.4.1.1). Genes: B0T11DRAFT_63185 (A0A8K0TJJ0)
  hydrogencarbonate + pyruvate + ATP = oxaloacetate + ADP + phosphate + H(+) [RHEA:20844]

Pathway: gluconeogenesis (carbohydrate biosynthesis) in Plectosphaerella cucumerina.
